# Arginine biosynthesis - Pantoea stewartii subsp. stewartii
KEGG pathway pstw00220
Organism: Pantoea stewartii subsp. stewartii (Prokaryotes > Bacteria > Enterobacteria > Pantoea)
Genes are placed on KEGG's reference pathway by orthology. The organism may not use every step.
Class: Metabolism > Amino acid metabolism

Ornithine biosynthesis, glutamate => ornithine (module M00028, complete in this genome):
1. L-Glutamate => N-Acetyl-L-glutamate. Acetyl-CoA + L-Glutamate <=> CoA + N-Acetyl-L-glutamate (R00259, EC 2.3.1.1). Catalysed by amino-acid N-acetyltransferase: DSJ_04980.
2. N-Acetyl-L-glutamate => N-Acetyl-L-glutamate 5-phosphate. ATP + N-Acetyl-L-glutamate <=> ADP + N-Acetyl-L-glutamate 5-phosphate (R02649, EC 2.7.2.8). Catalysed by acetylglutamate kinase: DSJ_02770.
3. N-Acetyl-L-glutamate 5-phosphate => N-Acetyl-L-glutamate 5-semialdehyde. N-Acetyl-L-glutamate 5-semialdehyde + Orthophosphate + NADP+ <=> N-Acetyl-L-glutamate 5-phosphate + NADPH + H+ (R03443, EC 1.2.1.38). Catalysed by N-acetyl-gamma-glutamyl-phosphate reductase: DSJ_02765.
4. N-Acetyl-L-glutamate 5-semialdehyde => N-Acetylornithine. N-Acetylornithine + 2-Oxoglutarate <=> N-Acetyl-L-glutamate 5-semialdehyde + L-Glutamate (R02283, EC 2.6.1.11). Catalysed by acetylornithine/N-succinyldiaminopimelate aminotransferase: DSJ_00865.
5. N-Acetylornithine => L-Ornithine. N-Acetylornithine + H2O <=> Acetate + L-Ornithine (R00669, EC 3.5.1.16). Catalysed by acetylornithine deacetylase: DSJ_02760, DSJ_19460.

Arginine biosynthesis, ornithine => arginine (module M00844, complete in this genome):
1. Carbamoyl phosphate + L-Ornithine => L-Citrulline. Carbamoyl phosphate + L-Ornithine <=> Orthophosphate + L-Citrulline (R01398, EC 2.1.3.3). Catalysed by ornithine carbamoyltransferase: DSJ_04230.
2. L-Citrulline + L-Aspartate => N-(L-Arginino)succinate. ATP + L-Citrulline + L-Aspartate <=> AMP + Diphosphate + N-(L-Arginino)succinate (R01954, EC 6.3.4.5). Catalysed by argininosuccinate synthase: DSJ_02775.
3. N-(L-Arginino)succinate => L-Arginine + Fumarate. N-(L-Arginino)succinate <=> Fumarate + L-Arginine (R01086, EC 4.3.2.1). Catalysed by argininosuccinate lyase: DSJ_02780.

Ornithine-ammonia cycle (module M00978, partly present):
1. Ammonia => L-Glutamine. ATP + L-Glutamate + Ammonia <=> ADP + Orthophosphate + L-Glutamine (R00253, EC 6.3.1.2). Catalysed by glutamine synthetase: DSJ_00220.
2. L-Glutamine => Carbamoyl phosphate. 2 ATP + L-Glutamine + HCO3- + H2O <=> 2 ADP + Orthophosphate + L-Glutamate + Carbamoyl phosphate (R00575, EC 6.3.5.5). Catalysed by carbamoyl-phosphate synthase large subunit: DSJ_06050; carbamoyl-phosphate synthase small subunit: DSJ_06045.
3. Carbamoyl phosphate => L-Citrulline. Reaction R01398 (DSJ_04230), as in step 1 of module M00844.
4. L-Citrulline => N-(L-Arginino)succinate. Reaction R01954 (DSJ_02775), as in step 2 of module M00844.
5. N-(L-Arginino)succinate => L-Arginine. Reaction R01086 (DSJ_02780), as in step 3 of module M00844.
6. L-Arginine => CO2 + Ammonia. Reaction R13308. No gene is listed for this step.

Further reactions:
N-Acetyl-L-citrulline => L-Citrulline. N-Acetyl-L-citrulline + H2O <=> Acetate + L-Citrulline (R09107, EC 3.5.1.16). Catalysed by acetylornithine deacetylase: DSJ_02760, DSJ_19460.
L-Glutamine => Ammonia. L-Glutamine + H2O <=> L-Glutamate + Ammonia (R00256, EC 3.5.1.2, 6.3.5.5). Catalysed by glutaminase: DSJ_26010; carbamoyl-phosphate synthase large subunit: DSJ_06050; carbamoyl-phosphate synthase small subunit: DSJ_06045.
Urea <=> Urea-1-carboxylate. ATP + Urea + HCO3- <=> ADP + Orthophosphate + Urea-1-carboxylate (R00774, EC 6.3.4.6). Catalysed by urea/guanidine carboxylase: DSJ_05895.
Urea-1-carboxylate => CO2. Urea-1-carboxylate + H2O <=> 2 CO2 + 2 Ammonia (R00005, EC 3.5.1.54). Catalysed by allophanate hydrolase: DSJ_05900.
2-Oxoglutarate => L-Glutamate. L-Alanine + 2-Oxoglutarate <=> Pyruvate + L-Glutamate (R00258, EC 2.6.1.2). Catalysed by alanine-synthesizing transaminase: DSJ_17085.
2-Oxoglutarate => L-Glutamate. L-Aspartate + 2-Oxoglutarate <=> Oxaloacetate + L-Glutamate (R00355, EC 2.6.1.1). Catalysed by aspartate aminotransferase: DSJ_09630.

Compounds on the reference map, across all species:
CO2; Ammonia; L-Glutamate; 2-Oxoglutarate; L-Aspartate; L-Arginine; L-Glutamine; L-Ornithine; Urea; Fumarate; Carbamoyl phosphate; L-Citrulline; N-Acetylornithine; N-Acetyl-L-glutamate; Urea-1-carboxylate; N-Acetyl-L-glutamate 5-semialdehyde; N-(L-Arginino)succinate; N-Acetyl-L-glutamate 5-phosphate; N-Acetyl-L-citrulline; LysW-L-glutamate; LysW-L-glutamyl 5-phosphate; LysW-L-glutamate 5-semialdehyde; LysW-L-ornithine

Modules complete in this genome:
Ornithine biosynthesis, glutamate => ornithine (M00028)
Arginine biosynthesis, ornithine => arginine (M00844)

Related pathways:
Citrate cycle (TCA cycle); Pyrimidine metabolism; Alanine, aspartate and glutamate metabolism; Arginine and proline metabolism; D-Amino acid metabolism; Nitrogen metabolism
